A KEGG organism pathway
Organism: Chryseobacterium indologenes (Prokaryotes > Bacteria > Bacteroidota > Chryseobacterium)
Genes are placed on KEGG's reference pathway by orthology. The organism may not use every step.

[Reactions]
- Malonyl-CoA + Acyl-carrier protein => Malonyl-[acyl-carrier protein]. Malonyl-CoA + Acyl-carrier protein <=> CoA + Malonyl-[acyl-carrier protein] (R01626, EC 2.3.1.39). Catalysed by [acyl-carrier-protein] S-malonyltransferase: fabD (CEQ15_19960).

[Other genes on the map]
- CEQ15_10700: acyl carrier protein [K02078]
- CEQ15_15670: acyl carrier protein [K02078]
- CEQ15_16600: acyl carrier protein [K02078]
- CEQ15_16690: acyl carrier protein [K02078]
- CEQ15_19760: hypothetical protein [K02078]
- CEQ15_05045: acyl-ACP desaturase [K03921; EC 1.14.19.2, 1.14.19.11, 1.14.19.26]

This pathway is Mycolic acid biosynthesis - Chryseobacterium indologenes.
KEGG pathway cio00074
Class: Metabolism > Lipid metabolism
